Pathway: Glutathione metabolism - Glutamicibacter arilaitensis
KEGG pathway aai00480
Organism: Glutamicibacter arilaitensis (Prokaryotes > Bacteria > Actinomycetota > Glutamicibacter)
Projected from a reference pathway through KEGG orthologs, so not all of it need apply to this organism.
Class: Metabolism > Metabolism of other amino acids

Reactions
- L-Glutamate => gamma-L-Glutamyl-L-cysteine. ATP + L-Glutamate + L-Cysteine <=> ADP + Orthophosphate + gamma-L-Glutamyl-L-cysteine (R00894, EC 6.3.2.2). Catalysed by glutamate---cysteine ligase / carboxylate-amine ligase: AARI_22670, AARI_31810, AARI_31940.
- 5-Oxoproline => L-Glutamate. ATP + 5-Oxoproline + 2 H2O <=> ADP + Orthophosphate + L-Glutamate (R00251, EC 3.5.2.9). Catalysed by 5-oxoprolinase (ATP-hydrolysing) subunit A: AARI_06400.
- Glutathione => Cys-Gly + L-Glutamate. Glutathione + H2O <=> Cys-Gly + L-Glutamate (R00494, EC 3.4.19.13). Catalysed by gamma-glutamyltranspeptidase / glutathione hydrolase: ggt (AARI_02590).
- Cys-Gly => Glycine + L-Cysteine. Cys-Gly + H2O <=> L-Cysteine + Glycine (R00899, EC 3.4.11.1, 3.4.11.2). Catalysed by leucyl aminopeptidase: pepA (AARI_20260); aminopeptidase N: pepN (AARI_16040), pepN (AARI_18560).
- Glutathione + L-Amino acid => (5-L-Glutamyl)-L-amino acid + Cys-Gly. Glutathione + L-Amino acid <=> Cys-Gly + (5-L-Glutamyl)-L-amino acid (R01262, EC 2.3.2.2). Catalysed by gamma-glutamyltranspeptidase / glutathione hydrolase: ggt.
- R-S-Glutathione => R-S-Cysteinylglycine + L-Glutamate. R-S-Glutathione + H2O <=> R-S-Cysteinylglycine + L-Glutamate (R03916, EC 2.3.2.2). Catalysed by gamma-glutamyltranspeptidase / glutathione hydrolase: ggt.
- R-S-Cysteinylglycine => S-Substituted L-cysteine + Glycine. R-S-Cysteinylglycine + H2O <=> S-Substituted L-cysteine + Glycine (R04951, EC 3.4.11.1, 3.4.11.2). Catalysed by leucyl aminopeptidase: pepA; aminopeptidase N: pepN.
- NADP+ => NADPH. Isocitrate + NADP+ <=> 2-Oxoglutarate + CO2 + NADPH + H+ (R00267, EC 1.1.1.42). Catalysed by isocitrate dehydrogenase: icd (AARI_06450).
- NADP+ => NADPH. 6-Phospho-D-gluconate + NADP+ <=> D-Ribulose 5-phosphate + CO2 + NADPH + H+ (R01528, EC 1.1.1.44). Catalysed by 6-phosphogluconate dehydrogenase: gnd (AARI_15520).
- NADP+ => NADPH. beta-D-Glucose 6-phosphate + NADP+ <=> D-Glucono-1,5-lactone 6-phosphate + NADPH + H+ (R02736, EC 1.1.1.363, 1.1.1.49). Catalysed by glucose-6-phosphate 1-dehydrogenase: zwf (AARI_18900).
